Path2Models BMID000000141038: Nicotinate and nicotinamide metabolism
Organism: Frankia symbiont subsp. Datisca glomerata
22 reactions and 24 genes.
The model assigns no subsystems; reactions are grouped by the KEGG pathway of their KEGG reaction, so a group may be only a fragment of its pathway. Arrows are two-way because the pipeline did not curate directions.

1. L-aspartate:oxygen oxidoreductase (MNXR55085_i), EC 1.4.3.16
   H(+) + hydrogen peroxide + Iminoaspartate <=> dioxygen + L-aspartate(1-)  (intracellular)
   Genes: FsymDg_4392 or MetaCyc_GHLT_4430_MONOMER

2. L-aspartate:NADP+ oxidoreductase (deaminating) (MNXR60407_i), EC 1.4.1.21
   H(+) + H(+) + Iminoaspartate + NADPH <=> L-aspartate(1-) + NADP(+)  (intracellular)
   Genes: FsymDg_4392

3. L-aspartate:NAD+ oxidoreductase (deaminating) (MNXR55081_i), EC 1.4.1.21
   H(+) + H(+) + NADH(2-) + Iminoaspartate <=> L-aspartate(1-) + NAD(+)  (intracellular)
   Genes: FsymDg_4392

4. Deamido-NAD+:L-glutamine amido-ligase (AMP-forming) (MNXR33034_i), EC 6.3.1.5, 6.3.5.1
   H2O + ATP + deamido-NAD(2-) + L-glutamine zwitterion <=> H(+) + diphosphate(3-) + AMP + NAD(+) + L-glutamate  (intracellular)
   Genes: FsymDg_3235 or MetaCyc_GHLT_3259_MONOMER

5. ATP:nicotinamide-nucleotide adenylyltransferase (MNXR3827_i), EC 2.7.7.1, 2.7.7.18
   H(+) + ATP + beta-nicotinamide D-ribonucleotide <=> diphosphate(3-) + NAD(+)  (intracellular)
   Genes: FsymDg_1553

6. ATP:NAD+ 2'-phosphotransferase (MNXR3759_i), EC 2.7.1.23
   H(+) + NADP(+) + ADP <=> ATP + NAD(+)  (intracellular)
   Genes: FsymDg_3253 or FsymDg_0799 or MetaCyc_GHLT_3277_MONOMER

7. NADPH:NAD+ oxidoreductase (MNXR3771_i), EC 1.6.1.1, 1.6.1.2
   NADPH + NAD(+) <=> NADH(2-) + NADP(+)  (intracellular)
   Genes: FsymDg_0799 or FsymDg_3253 or MetaCyc_GHLT_814_MONOMER

8. NADP+ 2'-phosphohydrolase (MNXR3767_i), EC 3.1.3.-
   H2O + NADP(+) <=> NAD(+) + phosphate  (intracellular)

9. deamido-NAD+:ammonia ligase (AMP-forming) (MNXR3769_i), EC 6.3.1.5, 6.3.5.1
   H(+) + diphosphate(3-) + AMP + NAD(+) <=> NH4(+) + ATP + deamido-NAD(2-)  (intracellular)
   Genes: FsymDg_3235 or MetaCyc_GHLT_3259_MONOMER

10. ATP:nicotinamide-nucleotide adenylyltransferase (MNXR3836_i), EC 2.7.7.1, 2.7.7.18
   H(+) + nicotinate beta-D-ribonucleotide + ATP <=> diphosphate(3-) + deamido-NAD(2-)  (intracellular)
   Genes: FsymDg_1553 or MetaCyc_GHLT_1571_MONOMER

11. Nicotinate-nucleotide:pyrophosphate phosphoribosyltransferase (carboxylating) (MNXR55770_i), EC 2.4.2.19
   2 H(+) + 5-phosphoribosyl diphosphate + quinolinate(2-) <=> diphosphate(3-) + CO(2) + nicotinate beta-D-ribonucleotide  (intracellular)
   Genes: FsymDg_4393 or MetaCyc_GHLT_4431_MONOMER

12. Nicotinate D-ribonucleotide phosphohydrolase (MNXR3870_i), EC 3.1.3.5
   nicotinate beta-D-ribonucleotide + H2O <=> beta-D-ribosylnicotinate + phosphate  (intracellular)
   Genes: FsymDg_4235

13. Nicotinate D-ribonucleoside:orthophosphate ribosyltransferase (MNXR3856_i), EC 2.4.2.1
   H(+) + nicotinate + alpha-D-ribose 1-phosphate(2-) <=> beta-D-ribosylnicotinate + phosphate  (intracellular)
   Genes: FsymDg_1010

14. Nicotinate D-ribonucleotide:diphosphate phosphoribosyltransferase (MNXR55749_i), EC 2.4.2.11
   H(+) + nicotinate + 5-phosphoribosyl diphosphate <=> diphosphate(3-) + nicotinate beta-D-ribonucleotide  (intracellular)
   Genes: FsymDg_1235 or MetaCyc_GHLT_1252_MONOMER

15. Nicotinamide-D-ribonucleotide amidohydrolase (MNXR3828_i), EC 3.5.1.42
   H2O + beta-nicotinamide D-ribonucleotide <=> NH4(+) + nicotinate beta-D-ribonucleotide  (intracellular)
   Genes: MetaCyc_GHLT_3644_MONOMER

16. Nicotinamide amidohydrolase (MNXR3835_i), EC 3.5.1.19
   H2O + nicotinamide <=> NH4(+) + nicotinate  (intracellular)
   Genes: FsymDg_2568 or MetaCyc_GHLT_3800_MONOMER

17. NAD+ phosphohydrolase (MNXR3745_i), EC 3.6.1.22, 3.6.1.9, 6.5.1.2
   H2O + NAD(+) <=> 2 H(+) + AMP + beta-nicotinamide D-ribonucleotide  (intracellular)
   Genes: MetaCyc_GHLT_708_MONOMER or MetaCyc_GHLT_937_MONOMER

18. Nicotinamide ribonucleotide phosphohydrolase (MNXR15016_i), EC 3.1.3.5
   H2O + beta-nicotinamide D-ribonucleotide <=> beta-nicotinamide D-riboside + phosphate  (intracellular)
   Genes: FsymDg_4235 or MetaCyc_GHLT_4271_MONOMER

19. N-Ribosylnicotinamide:orthophosphate ribosyltransferase (MNXR4360_i), EC 2.4.2.1
   H(+) + nicotinamide + alpha-D-ribose 1-phosphate(2-) <=> beta-nicotinamide D-riboside + phosphate  (intracellular)
   Genes: FsymDg_1010

20. Nicotinamide D-ribonucleotide phosphoribohydrolase (MNXR55768_i), EC 3.2.2.14
   H2O + beta-nicotinamide D-ribonucleotide <=> H(+) + nicotinamide + D-ribose 5-phosphate  (intracellular)

21. NAD nucleosidase, mitochondrial (MNXR3760_i), EC 3.2.2.5, 3.2.2.6, 3.5.1.-
   H2O + NAD(+) <=> H(+) + nicotinamide + ADP-D-ribose  (intracellular)

22. glycerone phosphate:iminosuccinate alkyltransferase (cyclizing) (MNXR55871_i), EC 2.5.1.72
   Iminoaspartate + glycerone phosphate <=> 2 H2O + quinolinate(2-) + phosphate  (intracellular)
   Genes: FsymDg_3198 or MetaCyc_GHLT_3222_MONOMER

Genes: FsymDg_4392, MetaCyc_GHLT_4430_MONOMER, FsymDg_3198, MetaCyc_GHLT_3222_MONOMER, FsymDg_4393, MetaCyc_GHLT_4431_MONOMER, FsymDg_4235, FsymDg_1010, FsymDg_1553, MetaCyc_GHLT_1571_MONOMER, FsymDg_3235, MetaCyc_GHLT_3259_MONOMER, FsymDg_1235, MetaCyc_GHLT_1252_MONOMER, FsymDg_2568, MetaCyc_GHLT_3800_MONOMER, MetaCyc_GHLT_4271_MONOMER, FsymDg_3253, FsymDg_0799, MetaCyc_GHLT_3277_MONOMER, MetaCyc_GHLT_814_MONOMER, MetaCyc_GHLT_708_MONOMER, MetaCyc_GHLT_937_MONOMER, MetaCyc_GHLT_3644_MONOMER